L-proline biosynthesis in Azospirillum ramasamyi

Class: Amino-acid biosynthesis. Proteins placed by automatic annotation (unreviewed entries).

Sub-pathway: L-glutamate 5-semialdehyde from L-glutamate
Step 1 of 2: glutamate 5-kinase (EC 2.7.2.11). Genes: proB (DM194_08905, A0A2U9S450)
  L-glutamate + ATP = L-glutamyl 5-phosphate + ADP [RHEA:14877]
Step 2 of 2: glutamate-5-semialdehyde dehydrogenase (EC 1.2.1.41). Genes: proA (DM194_08955, A0A2U9S9M3)
  L-glutamate 5-semialdehyde + phosphate + NADP(+) = L-glutamyl 5-phosphate + NADPH + H(+) [RHEA:19541]

Sub-pathway: L-proline from L-glutamate 5-semialdehyde
Step 1 of 1: pyrroline-5-carboxylate reductase (EC 1.5.1.2). Genes: proC (DM194_05425, A0A2U9S803)
  L-proline + NAD(+) = (S)-1-pyrroline-5-carboxylate + NADH + 2 H(+) [RHEA:14105]
  L-proline + NADP(+) = (S)-1-pyrroline-5-carboxylate + NADPH + 2 H(+) [RHEA:14109]
